2-deoxy-D-ribose 1-phosphate degradation in Ruminiclostridium cellobioparum subsp. termitidis CT1112

Class: Carbohydrate degradation. Proteins placed by automatic annotation (unreviewed entries).

Sub-pathway: D-glyceraldehyde 3-phosphate and acetaldehyde from 2-deoxy-alpha-D-ribose 1-phosphate
Step 2 of 2: deoxyribose-phosphate aldolase (EC 4.1.2.4). Genes: deoC (CTER_4969, S0FF79), deoC (CTER_4421, S0FFS8)
  2-deoxy-D-ribose 5-phosphate = D-glyceraldehyde 3-phosphate + acetaldehyde [RHEA:12821]
